UMP biosynthesis via salvage pathway in Legionella clemsonensis

Class: Pyrimidine metabolism. Proteins placed by automatic annotation (unreviewed entries).

Sub-pathway: UMP from uridine
Step 1 of 1: uridine/cytidine kinase (EC 2.7.1.48). Genes: udk_1 (clem_11315, A0A222P4N3)
  uridine + ATP = UMP + ADP + H(+) [RHEA:16825]
  cytidine + ATP = CMP + ADP + H(+) [RHEA:24674]
